Hexose metabolism in Escherichia coli S88

Class: Carbohydrate metabolism. Proteins placed by automatic annotation (unreviewed entries).

Member: aldose 1-epimerase (EC 5.1.3.3). Genes: galM (ECS88_0772, B7MGL3)
  alpha-D-glucose = beta-D-glucose [RHEA:10264]
